L-histidine degradation into L-glutamate in Saccharopolyspora elongata

Class: Amino-acid degradation. Proteins placed by automatic annotation (unreviewed entries).

Sub-pathway: N-formimidoyl-L-glutamate from L-histidine
Step 1 of 3: histidine ammonia-lyase (EC 4.3.1.3). Genes: hutH (E1288_26855, A0A4R4YF18), hutH (E1288_10680, A0A4R4Z4Z0)
  L-histidine = trans-urocanate + NH4(+) [RHEA:21232]
Step 2 of 3: urocanate hydratase (EC 4.2.1.49). Genes: hutU (E1288_26850, A0A4R4YH52), hutU (E1288_10645, A0A4R4Z4Y9)
  4-imidazolone-5-propanoate = trans-urocanate + H2O [RHEA:13101]
Step 3 of 3: imidazolonepropionase (EC 3.5.2.7). Genes: hutI (E1288_26835, A0A4R4YJ03)
  4-imidazolone-5-propanoate + H2O = N-formimidoyl-L-glutamate [RHEA:23660]

Sub-pathway: L-glutamate from N-formimidoyl-L-glutamate (hydrolase route)
Step 1 of 1: formimidoylglutamase (EC 3.5.3.8). Genes: hutG (E1288_16355, A0A4R4YYY7), hutG (E1288_10640, A0A4V2YN67)
  N-formimidoyl-L-glutamate + H2O = formamide + L-glutamate [RHEA:22492]
